# D-Amino acid metabolism - Litorilituus sediminis
KEGG pathway lsd00470
Organism: Litorilituus sediminis (Prokaryotes > Bacteria > other Gammaproteobacteria > Litorilituus)
The steps and any description are KEGG's general ones. This genome's genes are matched to them by orthology.
Class: Metabolism > Metabolism of other amino acids

Hydroxyproline degradation, trans-4-hydroxy-L-proline => 2-oxoglutarate (module M00948, complete in this genome)
(1) Hydroxyproline <=> cis-4-Hydroxy-D-proline (R03296, EC 5.1.1.8). Catalysed by 4-hydroxyproline epimerase: EMK97_07585.
(2) cis-4-Hydroxy-D-proline => 1-Pyrroline-4-hydroxy-2-carboxylate. cis-4-Hydroxy-D-proline + Acceptor <=> 1-Pyrroline-4-hydroxy-2-carboxylate + Reduced acceptor (R11428, EC 1.5.99.-). Catalysed by D-hydroxyproline dehydrogenase: EMK97_07590.
(3) 1-Pyrroline-4-hydroxy-2-carboxylate => 2,5-Dioxopentanoate. 1-Pyrroline-4-hydroxy-2-carboxylate + H2O <=> 2,5-Dioxopentanoate + Ammonia (R02280, EC 3.5.4.22). Catalysed by 1-pyrroline-4-hydroxy-2-carboxylate deaminase: EMK97_03470.
(4) 2,5-Dioxopentanoate => 2-Oxoglutarate. 2,5-Dioxopentanoate + NADP+ + H2O <=> 2-Oxoglutarate + NADPH + H+ (R00264, EC 1.2.1.26). Catalysed by 2,5-dioxopentanoate dehydrogenase: EMK97_07580.

Further reactions
* L-Alanine <=> D-Alanine (R00401, EC 5.1.1.1). Catalysed by alanine racemase: alr (EMK97_01055).
* D-Alanine => D-Alanyl-D-alanine. ATP + 2 D-Alanine <=> ADP + Orthophosphate + D-Alanyl-D-alanine (R01150, EC 6.3.2.4). Catalysed by D-alanine-D-alanine ligase: EMK97_14165.
* D-Glutamine => D-Glutamate. D-Glutamine + H2O <=> D-Glutamate + Ammonia (R01579, EC 3.5.1.2). Catalysed by glutaminase: EMK97_12685.
* D-Glutamate => UDP-N-acetylmuramoyl-L-alanyl-D-glutamate. ATP + UDP-N-acetylmuramoyl-L-alanine + D-Glutamate <=> ADP + Orthophosphate + UDP-N-acetylmuramoyl-L-alanyl-D-glutamate (R02783, EC 6.3.2.9). Catalysed by UDP-N-acetylmuramoylalanine--D-glutamate ligase: murD (EMK97_14145).
* N-Acetyl-D-glutamate <=> N-Acetyl-L-glutamate (R13097, EC 5.1.1.25). Catalysed by L-Ala-D/L-Glu epimerase / N-acetyl-D-glutamate racemase: EMK97_00325.
* L-Glutamate <=> D-Glutamate (R00260, EC 5.1.1.3). Catalysed by glutamate racemase: murI (EMK97_16575).
* L-Proline <=> D-Proline (R01255, EC 5.1.1.4). Catalysed by proline racemase: EMK97_00485.
* LL-2,6-Diaminoheptanedioate <=> meso-2,6-Diaminoheptanedioate (R02735, EC 5.1.1.7). Catalysed by diaminopimelate epimerase: EMK97_11045.
* meso-2,6-Diaminoheptanedioate => L-Lysine. meso-2,6-Diaminoheptanedioate <=> L-Lysine + CO2 (R00451, EC 4.1.1.20). Catalysed by diaminopimelate decarboxylase: EMK97_13370, EMK97_15220, lysA (EMK97_16530).

Compounds on the reference map, across all species
Pyruvate; L-Glutamate; 2-Oxoglutarate; Oxaloacetate; Glycine; L-Alanine; L-Lysine; L-Aspartate; L-Arginine; L-Glutamine; L-Serine; L-Methionine; L-Ornithine; L-Phenylalanine; Acetaldehyde; L-Cysteine; D-Alanine; Putrescine; L-Histidine; L-Proline; Phenylpyruvate; L-Threonine; D-Glutamate; D-Aspartate; 5-Aminopentanoate; 2,5-Dioxopentanoate; D-Ornithine; N-Acetyl-L-glutamate; LL-2,6-Diaminoheptanedioate; meso-2,6-Diaminoheptanedioate; UDP-N-acetylmuramoyl-L-alanyl-D-glutamate; D-Lysine; D-Serine; D-Proline; D-Arginine; D-Cysteine; D-Glutamine; D-Threonine; D-Methionine; D-Alanyl-D-alanine; 5-Amino-2-oxopentanoic acid; Hydroxyproline; 4-Methylthio-2-oxobutanoic acid; Bacitracin; Cadaverine; D-Lombricine; 5-Oxo-D-proline; D-Phenylalanine; N-Phospho-D-lombricine; 6-Amino-2-oxohexanoate; 2-Amino-4-oxopentanoic acid; cis-4-Hydroxy-D-proline; 1-Pyrroline-2-carboxylate; 5-Guanidino-2-oxopentanoate; 5-D-Glutamyl-D-glutamyl-peptide; (2R,4S)-2,4-Diaminopentanoate; O-D-Alanyl-poly(ribitol phosphate); 1-Pyrroline-4-hydroxy-2-carboxylate; D-Alanyl-alanyl-poly(glycerolphosphate); (2R,5S)-2,5-Diaminohexanoate; N-Acetyl-D-phenylalanine; 2-Amino-5-oxohexanoate; Linatine; 2-Oxo-4-hydroxy-5-aminovalerate; Pyrrole-2-carboxylate; D-Histidine; Staphylopine; (2S)-2-Amino-4-{[(1R)-1-carboxy-2-(1H-imidazol-4-yl)ethyl]amino}butanoate; N-Acetyl-D-glutamate

Modules complete in this genome
* Hydroxyproline degradation, trans-4-hydroxy-L-proline => 2-oxoglutarate (M00948)

Related pathways
* Glycolysis / Gluconeogenesis; Citrate cycle (TCA cycle); Alanine, aspartate and glutamate metabolism; Glycine, serine and threonine metabolism; Cysteine and methionine metabolism; Lysine biosynthesis; Lysine degradation; Arginine and proline metabolism; Histidine metabolism; Phenylalanine metabolism; Peptidoglycan biosynthesis; Pyruvate metabolism
